AMP biosynthesis via de novo pathway in Oryza brachyantha

Class: Purine metabolism. Proteins placed by automatic annotation (unreviewed entries).

Sub-pathway: AMP from IMP
Step 1 of 2: adenylosuccinate synthase (EC 6.3.4.4). Genes: PURA (J3LKI6)
  IMP + L-aspartate + GTP = N(6)-(1,2-dicarboxyethyl)-AMP + GDP + phosphate + 2 H(+) [RHEA:15753]
Step 2 of 2: adenylosuccinate lyase (EC 4.3.2.2). Genes: OB03G24910 (J3LN65)
  N(6)-(1,2-dicarboxyethyl)-AMP = fumarate + AMP [RHEA:16853]
  (2S)-2-[5-amino-1-(5-phospho-beta-D-ribosyl)imidazole-4-carboxamido]succinate = 5-amino-1-(5-phospho-beta-D-ribosyl)imidazole-4-carboxamide + fumarate [RHEA:23920]
